One subsystem of EMBL GEMs Streptococcus minor DSM 17118, a genome-scale metabolic model of Streptococcus minor DSM 17118: 6 reactions and 7 genes.
The model file names no subsystems; reactions are grouped by the subsystem or pathway that their identifiers have in BiGG, VMH, KEGG or MetaCyc, so a group may be only a fragment of its pathway.

reaction | equation | compartment | EC | gene rule | PMID
Alanine racemase | L-Alanine <=> D-Alanine | cytosol | 5.1.1.1 | WP_018166771.1 | -
L-alanine transaminase | 2-Oxoglutarate + L-Alanine <=> L-Glutamate + Pyruvate | cytosol | 2.6.1.2 | WP_018166806.1 | -
Aspartate transaminase | 2-Oxoglutarate + L-Aspartate <=> L-Glutamate + Oxaloacetate | cytosol | 2.6.1.1 | WP_018166300.1 or WP_018166806.1 or WP_018167013.1 | -
L-asparaginase | L-Asparagine + H2O => L-Aspartate + Ammonium | cytosol | 3.5.1.38 | WP_026183304.1 | -
Asparagine synthase (glutamine-hydrolysing) | L-Aspartate + ATP + L-Glutamine + H2O => AMP + L-Asparagine + L-Glutamate + H+ + Diphosphate | cytosol | 6.3.5.4 | WP_018166176.1 | -
Asparagine synthetase | L-Aspartate + ATP + Ammonium => AMP + L-Asparagine + H+ + Diphosphate | cytosol | 6.3.1.1 | WP_018167776.1 | -

Subsystem: Alanine and Aspartate Metabolism